Organism: Homo sapiens
Evidence: text mining, prediction, high-throughput screens or automatic expansion of pathway diagrams; not curated as such by hand

Text-mined or predicted regulation:
FOS (Protein c-Fos) regulates transcription of [this gene product] [ENCODE-proximal, PAZAR, DoRothEA confidence D; PMID 20139302]
Transcription factors without a cited paper, each regulates transcription of [this gene product]: CEBPZ, IRF3 [ReMap, DoRothEA confidence D]; EGR1, ETS1 [PAZAR, DoRothEA confidence D]; NFYA, NFYB, SP1, SP2 [ENCODE-proximal]

Target: ZBTB3
Identifier: Q9H5J0
Protein name: Zinc finger and BTB domain-containing protein 3